DTDP-L-rhamnose biosynthesis in Faecalibacter macacae

Class: Carbohydrate biosynthesis. Proteins placed by automatic annotation (unreviewed entries).

Member: dTDP-4-dehydrorhamnose 3,5-epimerase (EC 5.1.3.13). Genes: rfbC (EAH69_06860, A0A3L9MGQ6)
  dTDP-4-dehydro-6-deoxy-alpha-D-glucose = dTDP-4-dehydro-beta-L-rhamnose [RHEA:16969]
Member: dTDP-4-dehydrorhamnose reductase (EC 1.1.1.133). Genes: rfbD (EAH69_06855, A0A3L9MCV9)
  dTDP-beta-L-rhamnose + NADP(+) = dTDP-4-dehydro-beta-L-rhamnose + NADPH + H(+) [RHEA:21796]
